Organism: Mycolicibacterium duvalii. Proteins placed by automatic annotation (unreviewed entries).

Member: ribonucleoside-diphosphate reductase (EC 1.17.4.1). Genes: nrdF2 (MDUV_24460, A0A7I7K0A9), nrdE2 (MDUV_24580, A0A7I7K1Z3), nrdZ (MDUV_33440, A0A7I7K4G7)
  a 2'-deoxyribonucleoside 5'-diphosphate + [thioredoxin]-disulfide + H2O = a ribonucleoside 5'-diphosphate + [thioredoxin]-dithiol [RHEA:23252]

Pathway: DNA replication (genetic information processing) in Mycolicibacterium duvalii.
